A KEGG organism pathway
Organism: Leuconostoc pseudomesenteroides (Prokaryotes > Bacteria > Bacilli > Leuconostoc)
Genes are placed on KEGG's reference pathway by orthology. The organism may not use every step.

## Reaction sequence 1 (genes listed for only part of it)
(1) CO2 + D-Ribulose 1,5-bisphosphate => 3-Phospho-D-glycerate. Reaction R00024. No gene is listed for this step.
(2) 3-Phospho-D-glycerate => 3-Phospho-D-glyceroyl phosphate. ATP + 3-Phospho-D-glycerate <=> ADP + 3-Phospho-D-glyceroyl phosphate (R01512, EC 2.7.2.3). Catalysed by phosphoglycerate kinase: FGL85_02960.
(3) 3-Phospho-D-glyceroyl phosphate => D-Glyceraldehyde 3-phosphate. D-Glyceraldehyde 3-phosphate + Orthophosphate + NAD+ <=> 3-Phospho-D-glyceroyl phosphate + NADH + H+ (R01061, EC 1.2.1.12). Catalysed by glyceraldehyde 3-phosphate dehydrogenase (phosphorylating): gap (FGL85_00645), gap (FGL85_08740).
(4) D-Glyceraldehyde 3-phosphate <=> Glycerone phosphate (R01015, EC 5.3.1.1). Catalysed by triosephosphate isomerase (TIM): FGL85_01245.
(5) D-Glyceraldehyde 3-phosphate + Glycerone phosphate => D-Fructose 1,6-bisphosphate. D-Fructose 1,6-bisphosphate <=> Glycerone phosphate + D-Glyceraldehyde 3-phosphate (R01068, EC 4.1.2.13). Catalysed by fructose-bisphosphate aldolase, class II: fba (FGL85_02270), fba (FGL85_03395).
(6) D-Fructose 1,6-bisphosphate => D-Fructose 6-phosphate. Reaction R00762. No gene is listed for this step.
(7) D-Fructose 6-phosphate + D-Glyceraldehyde 3-phosphate <=> D-Erythrose 4-phosphate + D-Xylulose 5-phosphate (R01067, EC 2.2.1.1). Catalysed by transketolase: FGL85_06540.
(8) D-Erythrose 4-phosphate + Glycerone phosphate => Sedoheptulose 1,7-bisphosphate. Sedoheptulose 1,7-bisphosphate <=> Glycerone phosphate + D-Erythrose 4-phosphate (R01829, EC 4.1.2.13). Catalysed by fructose-bisphosphate aldolase, class II: fba.
(9) From the product of step 7: D-Erythrose 4-phosphate + D-Fructose 6-phosphate => Sedoheptulose 7-phosphate + D-Glyceraldehyde 3-phosphate. Reaction R08575. No gene is listed for this step.
(10) From the product of step 8: Sedoheptulose 1,7-bisphosphate => Sedoheptulose 7-phosphate. Reaction R01845. No gene is listed for this step.
(11) Sedoheptulose 7-phosphate + D-Glyceraldehyde 3-phosphate <=> D-Ribose 5-phosphate + D-Xylulose 5-phosphate (R01641, EC 2.2.1.1). Catalysed by transketolase: FGL85_06540.
(12) D-Ribose 5-phosphate <=> D-Ribulose 5-phosphate (R01056, EC 5.3.1.6). Catalysed by ribose 5-phosphate isomerase A: rpiA (FGL85_01700), rpiA (FGL85_00115), rpiA (FGL85_06870).
(13) From the product of step 11: D-Xylulose 5-phosphate => D-Ribulose 5-phosphate. D-Ribulose 5-phosphate <=> D-Xylulose 5-phosphate (R01529, EC 5.1.3.1). Catalysed by ribulose-phosphate 3-epimerase: FGL85_09990.
(14) D-Ribulose 5-phosphate => D-Ribulose 1,5-bisphosphate. Reaction R01523. No gene is listed for this step.

## Further reactions
- Phosphoenolpyruvate => Oxaloacetate. Orthophosphate + Oxaloacetate <=> H2O + Phosphoenolpyruvate + CO2 (R00345, EC 4.1.1.31). Catalysed by phosphoenolpyruvate carboxylase: FGL85_10625.

The pathway described above: Carbon fixation in photosynthetic organisms - Leuconostoc pseudomesenteroides
KEGG pathway lpse00710
Class: Metabolism > Energy metabolism
